Acetyl-CoA biosynthesis in Nocardia cyriacigeorgica GUH-2

Class: Metabolic intermediate biosynthesis. Proteins placed by automatic annotation (unreviewed entries).

Sub-pathway: acetyl-CoA from acetate
Step 1 of 2: acetate kinase (EC 2.7.2.1). Genes: ackA (NOCYR_5190, H6R650)
  acetate + ATP = acetyl phosphate + ADP [RHEA:11352]
Step 2 of 2: phosphate acetyltransferase (EC 2.3.1.8). Genes: pta (NOCYR_5191, H6R651)
  acetyl-CoA + phosphate = acetyl phosphate + CoA [RHEA:19521]
